A KEGG organism pathway
Organism: Sulfolobus sp. E11-6 (Prokaryotes > Archaea > Thermoproteota > Sulfolobus)
Projected from a reference pathway through KEGG orthologs, so not all of it need apply to this organism.

## Reaction sequence 1
1. Glycine + Lipoylprotein <=> [Protein]-S8-aminomethyldihydrolipoyllysine + CO2 (R03425, EC 1.4.4.2). Catalysed by glycine cleavage system P protein (glycine dehydrogenase) subunit 1: GFS33_12715; glycine cleavage system P protein (glycine dehydrogenase) subunit 2: GFS33_12720.
2. [Protein]-S8-aminomethyldihydrolipoyllysine + Tetrahydrofolate <=> Dihydrolipoylprotein + 5,10-Methylenetetrahydrofolate + Ammonia (R04125, EC 2.1.2.10). Catalysed by glycine cleavage system T protein (aminomethyltransferase): gcvT (GFS33_12710).
3. Dihydrolipoylprotein => Lipoylprotein. Dihydrolipoylprotein + NAD+ <=> Lipoylprotein + NADH + H+ (R03815, EC 1.8.1.4). Catalysed by dihydrolipoyl dehydrogenase: GFS33_09770, GFS33_11725.
4. From the substrate of step 2: Glycine + Tetrahydrofolate => Ammonia + 5,10-Methylenetetrahydrofolate. Glycine + Tetrahydrofolate + NAD+ <=> 5,10-Methylenetetrahydrofolate + Ammonia + CO2 + NADH + H+ (R01221, EC 1.4.1.27). Catalysed by glycine cleavage system P protein (glycine dehydrogenase) subunit 1: GFS33_12715; glycine cleavage system P protein (glycine dehydrogenase) subunit 2: GFS33_12720; dihydrolipoyl dehydrogenase: GFS33_09770, GFS33_11725; glycine cleavage system T protein (aminomethyltransferase): gcvT; glycine cleavage system H protein: GFS33_11840, gcvH (GFS33_12020), gcvH (GFS33_12705).

## Reaction sequence 2 (genes listed for only part of it)
1. L-Aspartate => 4-Phospho-L-aspartate. ATP + L-Aspartate <=> ADP + 4-Phospho-L-aspartate (R00480, EC 2.7.2.4). Catalysed by aspartate kinase: GFS33_12905.
2. 4-Phospho-L-aspartate => L-Aspartate 4-semialdehyde. Reaction R02291. No gene is listed for this step.
3. L-Aspartate 4-semialdehyde <=> L-Homoserine. L-Homoserine + NAD+ <=> L-Aspartate 4-semialdehyde + NADH + H+ (R01773, EC 1.1.1.3). Catalysed by homoserine dehydrogenase: GFS33_00235. Alternatively: L-Homoserine + NADP+ <=> L-Aspartate 4-semialdehyde + NADPH + H+ (R01775, EC 1.1.1.3). Catalysed by homoserine dehydrogenase: GFS33_00235.
4. L-Homoserine => O-Phospho-L-homoserine. ATP + L-Homoserine <=> ADP + O-Phospho-L-homoserine (R01771, EC 2.7.1.39). Catalysed by homoserine kinase: GFS33_08855.
5. O-Phospho-L-homoserine => L-Threonine. O-Phospho-L-homoserine + H2O <=> L-Threonine + Orthophosphate (R01466, EC 4.2.3.1). Catalysed by threonine synthase: GFS33_00940, GFS33_12900.

## Further reactions
Glycine <=> L-Serine. 5,10-Methylenetetrahydrofolate + Glycine + H2O <=> Tetrahydrofolate + L-Serine (R00945, EC 2.1.2.1). Catalysed by glycine hydroxymethyltransferase: GFS33_00770.
L-Serine => Pyruvate. L-Serine <=> Pyruvate + Ammonia (R00220, EC 4.3.1.19). Catalysed by threonine dehydratase: GFS33_02190.
3-Phospho-D-glycerate <=> 3-Phosphonooxypyruvate. 3-Phospho-D-glycerate + NAD+ <=> 3-Phosphonooxypyruvate + NADH + H+ (R01513, EC 1.1.1.95). Catalysed by D-3-phosphoglycerate dehydrogenase / 2-oxoglutarate reductase: GFS33_12780.
L-Threonine => 2-Oxobutanoate. L-Threonine <=> 2-Oxobutanoate + Ammonia (R00996, EC 4.3.1.19). Catalysed by threonine dehydratase: GFS33_02190.
L-Serine => L-Tryptophan. L-Serine + Indoleglycerol phosphate <=> L-Tryptophan + D-Glyceraldehyde 3-phosphate + H2O (R02722, EC 4.2.1.20). Catalysed by tryptophan synthase beta chain: GFS33_12860, GFS33_11635.
D-Glycerate => 2-Phospho-D-glycerate. D-Glycerate + ATP <=> 2-Phospho-D-glycerate + ADP (R08572, EC 2.7.1.165). Catalysed by glycerate 2-kinase: GFS33_00195.
2-Phospho-D-glycerate <=> 3-Phospho-D-glycerate (R01518, EC 5.4.2.11, 5.4.2.12). Catalysed by 2,3-bisphosphoglycerate-dependent phosphoglycerate mutase: GFS33_07000; 2,3-bisphosphoglycerate-independent phosphoglycerate mutase: GFS33_01295.

This pathway is Glycine, serine and threonine metabolism - Sulfolobus sp. E11-6.
KEGG pathway sulo00260
Class: Metabolism > Amino acid metabolism

Serine is derived from 3-phospho-D-glycerate, an intermediate of glycolysis, and glycine is derived from serine. Threonine is an essential amino acid, which animals cannot synthesize. In bacteria and plants, threonine is derived from aspartate.

## Modules complete in this genome
Glycine cleavage system (M00621)
